One subsystem of EMBL GEMs Thalassobacillus devorans MSP14, a genome-scale metabolic model of Thalassobacillus devorans MSP14: 5 reactions and 7 genes.
The model file names no subsystems; reactions are grouped by the subsystem or pathway that their identifiers have in BiGG, VMH, KEGG or MetaCyc, so a group may be only a fragment of its pathway.

reaction | equation | compartment | EC | gene rule | PMID
Glutamine synthetase | ATP + L-Glutamate + Ammonium => ADP + L-Glutamine + H+ + Phosphate | cytosol | 6.3.1.2 | WP_028782873.1 | -
Glutaminase | L-Glutamine + H2O => L-Glutamate + Ammonium | cytosol | 6.3.5.5 | WP_028782642.1 | -
Glutamate dehydrogenase  NAD | L-Glutamate + H2O + NAD+ => 2-Oxoglutarate + H+ + NADH + Ammonium | cytosol | 1.4.1.4 | WP_028783060.1 or WP_028785049.1 or WP_051353222.1 | -
Glutamate dehydrogenase (NADP) | L-Glutamate + H2O + NADP+ <=> 2-Oxoglutarate + H+ + NADPH + Ammonium | cytosol | 1.4.1.4 | WP_028785049.1 | -
Glutamate synthase (NADPH) | 2-Oxoglutarate + L-Glutamine + H+ + NADPH => 2 L-Glutamate + NADP+ | cytosol | 1.4.1.13 | WP_028784358.1 and WP_028784359.1 | -

Genes: WP_028782873.1, WP_028783060.1, WP_028785049.1, WP_051353222.1, WP_028782642.1, WP_028784358.1, WP_028784359.1

Subsystem: Glutamate metabolism